L-isoleucine biosynthesis in Actinomadura rayongensis

Class: Amino-acid biosynthesis. Proteins placed by automatic annotation (unreviewed entries).

Sub-pathway: 2-oxobutanoate from pyruvate
Step 1 of 3: (R)-citramalate synthase (EC 2.3.3.21). Genes: GQ466_05285 (A0A6I4W1X7)
  pyruvate + acetyl-CoA + H2O = (3R)-citramalate + CoA + H(+) [RHEA:19045]

Sub-pathway: L-isoleucine from 2-oxobutanoate
Step 1 of 4: acetolactate synthase (EC 2.2.1.6). Genes: ilvN (GQ466_05245, A0A6I4W1S2), GQ466_05240 (A0A6I4W9K5)
  2 pyruvate + H(+) = (2S)-2-acetolactate + CO2 [RHEA:25249]
Step 2 of 4: ketol-acid reductoisomerase (NADP(+)) (EC 1.1.1.86); ketol-acid reductoisomerase [NAD(P)(+)] (EC 1.1.1.383). Genes: ilvC (GQ466_05250, A0A6I4W8M6)
  (2R)-2,3-dihydroxy-3-methylbutanoate + NADP(+) = (2S)-2-acetolactate + NADPH + H(+) [RHEA:22068]
  (2R,3R)-2,3-dihydroxy-3-methylpentanoate + NADP(+) = (S)-2-ethyl-2-hydroxy-3-oxobutanoate + NADPH + H(+) [RHEA:13493]
Step 3 of 4: dihydroxy-acid dehydratase (EC 4.2.1.9). Genes: ilvD (GQ466_17890, A0A6I4WCE2)
  (2R)-2,3-dihydroxy-3-methylbutanoate = 3-methyl-2-oxobutanoate + H2O [RHEA:24809]
  (2R,3R)-2,3-dihydroxy-3-methylpentanoate = (S)-3-methyl-2-oxopentanoate + H2O [RHEA:27694]
Step 4 of 4: branched-chain-amino-acid transaminase (EC 2.6.1.42). Genes: GQ466_05280 (A0A6I4W3Z4)
  L-isoleucine + 2-oxoglutarate = (S)-3-methyl-2-oxopentanoate + L-glutamate [RHEA:24801]
  L-leucine + 2-oxoglutarate = 4-methyl-2-oxopentanoate + L-glutamate [RHEA:18321]
  L-valine + 2-oxoglutarate = 3-methyl-2-oxobutanoate + L-glutamate [RHEA:24813]
